TCA cycle in Lentilactobacillus buchneri ATCC 4005

Genome GCF_018314255.1 (Bacilli); 3 of 16 orthologous groups present.

- SdhA, Succinate dehydrogenase, flavoprotein subunit (COG1053; EC 1.3.5.1): KE627_RS05365 (WP_056938902.1, 460 aa)
  a quinone + succinate = fumarate + a quinol
- FumC, Fumarase hydratase, class II (COG0114; EC 4.2.1.2): KE627_RS06445 (WP_056939159.1, 460 aa)
  (S)-malate = fumarate + H2O
- Mdh, Malate dehydrogenase (COG0039; EC 1.1.1.37): KE627_RS01895 (WP_041805699.1, 318 aa), KE627_RS04685 (WP_056939177.1, 314 aa), KE627_RS04695 (WP_056939179.1, 308 aa)
  (S)-malate + NAD(+) = oxaloacetate + NADH + H(+)
Not found in this genome: GltA (COG0372), AcnA (COG1048), AcnB (COG1049), Icd (COG0538), IcdM (COG2838), LeuB (COG0473), SucA (COG0567), SucD (COG0074), SucC (COG0045), SdhB/FrdB (COG0479), TtdA (COG1951), FumA (COG1838), AllD (COG2055)
